L-phenylalanine biosynthesis in Staphylococcus pragensis

Class: Amino-acid biosynthesis. Proteins placed by automatic annotation (unreviewed entries).

Sub-pathway: phenylpyruvate from prephenate
Step 1 of 1: prephenate dehydratase (EC 4.2.1.51). Genes: E2558_08965 (A0A4Z1B7X7)
  prephenate + H(+) = 3-phenylpyruvate + CO2 + H2O [RHEA:21648]
